# Protein translocation > chloroplast > thylakoid membrane SRP insertion system > TIC-to-SRP handover factor (LTD)

Organism: Chenopodium quinoa
Source: MapMan bin assignment (MapMan store resource 546)

Genes assigned to this bin (2):
- aur62020502-ra
- aur62015702-ra

Identifier: 23.1.7.1
Parent bin: Protein translocation > chloroplast > thylakoid membrane SRP insertion system
